Organism: Sinorhizobium americanum. Proteins placed by automatic annotation (unreviewed entries).

Sub-pathway: 2-amino-4-hydroxy-6-hydroxymethyl-7,8-dihydropteridine diphosphate from 7,8-dihydroneopterin triphosphate
Step 3 of 4: dihydroneopterin aldolase (EC 4.1.2.25). Genes: folB (SAMCFNEI73_Ch2038, A0A1L3LMM4)
  7,8-dihydroneopterin = 6-hydroxymethyl-7,8-dihydropterin + glycolaldehyde [RHEA:10540]

Sub-pathway: 7,8-dihydrofolate from 2-amino-4-hydroxy-6-hydroxymethyl-7,8-dihydropteridine diphosphate and 4-aminobenzoate
Step 1 of 2: dihydropteroate synthase (EC 2.5.1.15). Genes: sul (SAMCFNEI73_Ch2039, A0A1L3LMK9)
  (7,8-dihydropterin-6-yl)methyl diphosphate + 4-aminobenzoate = 7,8-dihydropteroate + diphosphate [RHEA:19949]
Step 2 of 2: tetrahydrofolate synthase (EC 6.3.2.17). Genes: folC (SAMCFNEI73_Ch0033, A0A1L3LH64)
  (6S)-5,6,7,8-tetrahydrofolyl-(gamma-L-Glu)(n) + L-glutamate + ATP = (6S)-5,6,7,8-tetrahydrofolyl-(gamma-L-Glu)(n+1) + ADP + phosphate + H(+) [RHEA:10580]

Sub-pathway: 5,6,7,8-tetrahydrofolate from 7,8-dihydrofolate
Step 1 of 1: dihydrofolate reductase (EC 1.5.1.3). Genes: folA (SAMCFNEI73_Ch2404, A0A1L3LNT3)
  (6S)-5,6,7,8-tetrahydrofolate + NADP(+) = 7,8-dihydrofolate + NADPH + H(+) [RHEA:15009]

Not placed at a step:
Other members. Genes: folK (SAMCFNEI73_Ch2037, A0A1L3LMR3)

Pathway: tetrahydrofolate biosynthesis (cofactor biosynthesis) in Sinorhizobium americanum.
